Organism: Thaumasiovibrio subtropicus C4V358, genome GCF_019703835.1 (Gammaproteobacteria); 3 of 5 orthologous groups of one pathway present.

- DeoD, Purine-nucleoside phosphorylase (COG0813; EC 2.4.2.1): TSUB_RS13475 (WP_087021917.1, 241 aa), TSUB_RS17870 (WP_087023047.1, 236 aa)
- Apt, Adenine/guanine phosphoribosyltransferases (COG0503; EC 2.4.2.7): TSUB_RS03920 (WP_087024929.1, 153 aa), TSUB_RS05095 (WP_087021771.1, 181 aa)
- HptA, Hypoxanthine-guanine phosphoribosyltransferase (COG0634; EC 2.4.2.8): TSUB_RS02420 (WP_087026381.1, 177 aa)
Not found in this genome: XapA (COG0005), Hpt1 (COG2236)

Pathway or system: Purine salvage.
